Organism: Drosophila melanogaster

Inferred computationally, by protein orthology, from the curated human pathway; names of forms and residue numbers follow that pathway's proteins.

Steps:

1. DELE1(143-515):EIF2AK1 enhances phosphorylation of EIF2S1 (EIF2alpha)
Inputs: EIF2S1:EIF2S2:EIF2S3
Outputs: p-S52-EIF2S1:EIF2S2:EIF2S3
Compartment: cytosol
Where:
  EIF2S1:EIF2S2:EIF2S3 = complex of eIF2beta, eIF2alpha, EIF2S3 (eIF2gamma)
  p-S52-EIF2S1:EIF2S2:EIF2S3 = complex of eIF2beta, phospho-eIF2alpha, EIF2S3 (eIF2gamma)
  phospho-eIF2alpha: with O-phospho-L-serine at 52
Evidence (PubMed): 35163244, 32132706, 32132707

Genes (3): eIF2alpha, eIF2beta, eIF2gamma

Pathway: Cellular response to mitochondrial stress
Reactome R-DME-9840373; GO: response to mitochondrial depolarisation (GO:0098780)

Part of: Cellular responses to stress

Evidence (PubMed): 24550258, 36323233, 35269393, 24719224, 32132706, 29440070, 37550454, 32132707, 36931256, 35163244, 36611815, 35388015, 37327776, 34228161